Phenylalanine, tyrosine and tryptophan biosynthesis - Nasibacterium caprae ZY210820
KEGG pathway ncap00400
Organism: Nasibacterium caprae ZY210820
Projected from a reference pathway through KEGG orthologs, so not all of it need apply to this organism.
Only part of this genome's gene assignments is listed here.
Class: Metabolism > Amino acid metabolism

## Reactions
2-Dehydro-3-deoxy-D-arabino-heptonate 7-phosphate => 3-Dehydroquinate. 2-Dehydro-3-deoxy-D-arabino-heptonate 7-phosphate <=> 3-Dehydroquinate + Orthophosphate (R03083, EC 4.2.3.4). Catalysed by 3-dehydroquinate synthase: aroB (LU301_01050).
Phenylpyruvate <=> L-Phenylalanine. L-Phenylalanine + 2-Oxoglutarate <=> Phenylpyruvate + L-Glutamate (R00694, EC 2.6.1.9). Catalysed by histidinol-phosphate aminotransferase: hisC (LU301_00425).
3-(4-Hydroxyphenyl)pyruvate <=> L-Tyrosine. L-Tyrosine + 2-Oxoglutarate <=> 3-(4-Hydroxyphenyl)pyruvate + L-Glutamate (R00734, EC 2.6.1.9). Catalysed by histidinol-phosphate aminotransferase: hisC.
